Pyrimidine metabolism - Fusarium falciforme
KEGG pathway ffc00240
Organism: Fusarium falciforme (Eukaryotes > Fungi > Ascomycetes > Sordariomycetes)
The steps and any description are KEGG's general ones. This genome's genes are matched to them by orthology.
Class: Metabolism > Nucleotide metabolism

## Pyrimidine deoxyribonucleotide biosynthesis, UDP => dTTP (module M00938, complete in this genome)
Step 1: UDP => dUDP. dUDP + Thioredoxin disulfide + H2O <=> Thioredoxin + UDP (R02018, EC 1.17.4.1). Catalysed by ribonucleoside-diphosphate reductase subunit M1: NCS54_00532700; ribonucleoside-diphosphate reductase subunit M2: NCS54_01050500.
Step 2: dUDP <=> dUTP. ATP + dUDP <=> ADP + dUTP (R02331, EC 2.7.4.6). Catalysed by nucleoside-diphosphate kinase: NCS54_01168200.
Step 3: dUTP => dUMP. dUTP + H2O <=> dUMP + Diphosphate (R02100, EC 3.6.1.23). Catalysed by dUTP diphosphatase: NCS54_00079600.
Step 4: dUMP => dTMP. dUMP + 5,10-Methylenetetrahydrofolate <=> Dihydrofolate + dTMP (R02101, EC 2.1.1.45). Catalysed by thymidylate synthase: NCS54_00081900.
Step 5: dTMP => dTDP. ATP + dTMP <=> ADP + dTDP (R02094, EC 2.7.4.9). Catalysed by dTMP kinase: NCS54_00999900.
Step 6: dTDP <=> dTTP. ATP + dTDP <=> ADP + dTTP (R02093, EC 2.7.4.6). Catalysed by nucleoside-diphosphate kinase: NCS54_01168200.

## Pyrimidine ribonucleotide biosynthesis, UMP => UDP/UTP,CDP/CTP (module M00052, complete in this genome)
Step 1: UMP <=> UDP. ATP + UMP <=> ADP + UDP (R00158, EC 2.7.4.14). Catalysed by UMP-CMP kinase: NCS54_00556300, NCS54_00769500.
Step 2: UDP <=> UTP. ATP + UDP <=> ADP + UTP (R00156, EC 2.7.4.6). Catalysed by nucleoside-diphosphate kinase: NCS54_01168200.
Step 3: UTP => CTP. ATP + UTP + Ammonia <=> ADP + Orthophosphate + CTP (R00571, EC 6.3.4.2). Catalysed by CTP synthase: NCS54_01070300, NCS54_01131600. Alternatively: ATP + UTP + L-Glutamine + H2O <=> ADP + Orthophosphate + CTP + L-Glutamate (R00573, EC 6.3.4.2). Catalysed by CTP synthase: NCS54_01070300, NCS54_01131600.
Step 4: CTP <=> CDP. ATP + CDP <=> ADP + CTP (R00570, EC 2.7.4.6). Catalysed by nucleoside-diphosphate kinase: NCS54_01168200.

## Deoxyribonucleotide biosynthesis, ADP/GDP/CDP/UDP => dATP/dGTP/dCTP/dUTP (module M00053, complete in this genome)
Step 1: ADP => dADP. dADP + Thioredoxin disulfide + H2O <=> Thioredoxin + ADP (R02017, EC 1.17.4.1). Catalysed by ribonucleoside-diphosphate reductase subunit M1: NCS54_00532700; ribonucleoside-diphosphate reductase subunit M2: NCS54_01050500.
Step 2: dADP => dATP. ATP + dADP <=> ADP + dATP (R01137, EC 2.7.4.6). Catalysed by nucleoside-diphosphate kinase: NCS54_01168200.
Step 3: New starting compound: GDP => dGDP. dGDP + Thioredoxin disulfide + H2O <=> GDP + Thioredoxin (R02019, EC 1.17.4.1). Catalysed by ribonucleoside-diphosphate reductase subunit M1: NCS54_00532700; ribonucleoside-diphosphate reductase subunit M2: NCS54_01050500.
Step 4: dGDP => dGTP. ATP + dGDP <=> ADP + dGTP (R01857, EC 2.7.4.6). Catalysed by nucleoside-diphosphate kinase: NCS54_01168200.
Step 5: New starting compound: CDP => dCDP. dCDP + Thioredoxin disulfide + H2O <=> Thioredoxin + CDP (R02024, EC 1.17.4.1). Catalysed by ribonucleoside-diphosphate reductase subunit M1: NCS54_00532700; ribonucleoside-diphosphate reductase subunit M2: NCS54_01050500.
Step 6: dCDP <=> dCTP. ATP + dCDP <=> ADP + dCTP (R02326, EC 2.7.4.6). Catalysed by nucleoside-diphosphate kinase: NCS54_01168200.
Step 7: New starting compound: UDP => dUDP. Reaction R02018 (NCS54_00532700, NCS54_01050500), as in step 1 of module M00938.
Step 8: dUDP <=> dUTP. Reaction R02331 (NCS54_01168200), as in step 2 of module M00938.

## De novo pyrimidine biosynthesis, glutamine (+ PRPP) => UMP (module M00051, partly present)
Step 1: L-Glutamine => Carbamoyl phosphate. 2 ATP + L-Glutamine + HCO3- + H2O <=> 2 ADP + Orthophosphate + L-Glutamate + Carbamoyl phosphate (R00575, EC 6.3.5.5). Catalysed by carbamoyl-phosphate synthase large subunit: NCS54_00063900; carbamoyl-phosphate synthase small subunit: NCS54_00271200; carbamoyl-phosphate synthase / aspartate carbamoyltransferase: NCS54_00281200.
Step 2: Carbamoyl phosphate => N-Carbamoyl-L-aspartate. Carbamoyl phosphate + L-Aspartate <=> Orthophosphate + N-Carbamoyl-L-aspartate (R01397, EC 2.1.3.2). Catalysed by carbamoyl-phosphate synthase / aspartate carbamoyltransferase: NCS54_00281200.
Step 3: N-Carbamoyl-L-aspartate <=> (S)-Dihydroorotate. (S)-Dihydroorotate + H2O <=> N-Carbamoyl-L-aspartate (R01993, EC 3.5.2.3). Catalysed by dihydroorotase: NCS54_00273900.
Step 4: (S)-Dihydroorotate <=> Orotate. (S)-Dihydroorotate + Fumarate <=> Orotate + Succinate (R01867, EC 1.3.98.1). Catalysed by dihydroorotate dehydrogenase (fumarate): NCS54_01386600. Alternatively: (S)-Dihydroorotate + Quinone <=> Orotate + Hydroquinone (R01868, EC 1.3.5.2). Catalysed by dihydroorotate dehydrogenase: NCS54_00229200.
Step 5: Orotate + 5-Phospho-alpha-D-ribose 1-diphosphate <=> Orotidine 5'-phosphate. Orotidine 5'-phosphate + Diphosphate <=> Orotate + 5-Phospho-alpha-D-ribose 1-diphosphate (R01870, EC 2.4.2.10). Catalysed by orotate phosphoribosyltransferase: NCS54_00246000; uridine monophosphate synthetase: NCS54_00531100.
Step 6: Orotidine 5'-phosphate => UMP. Orotidine 5'-phosphate <=> UMP + CO2 (R00965, EC 4.1.1.23). Catalysed by uridine monophosphate synthetase: NCS54_00531100.

## Further reactions
  3-Oxopropanoate => 3-Hydroxypropanoate. 3-Hydroxypropanoate + NADP+ <=> 3-Oxopropanoate + NADPH + H+ (R09289, EC 1.1.1.-). Catalysed by 3-hydroxy acid dehydrogenase / malonic semialdehyde reductase: NCS54_00796300, NCS54_01204500, NCS54_01404300.
  Uracil => UMP. UMP + Diphosphate <=> Uracil + 5-Phospho-alpha-D-ribose 1-diphosphate (R00966, EC 2.4.2.9). Catalysed by uracil phosphoribosyltransferase: NCS54_00835400, NCS54_01120100.
  UMP => Uridine. UMP + H2O <=> Uridine + Orthophosphate (R00963, EC 3.1.3.5). Catalysed by 5'/3'-nucleotidase: NCS54_00878300.
  Uridine => UMP. ATP + Uridine <=> ADP + UMP (R00964, EC 2.7.1.48). Catalysed by uridine kinase: NCS54_00809600.
  Uracil <=> Pseudouridine 5'-phosphate. Uracil + D-Ribose 5-phosphate <=> Pseudouridine 5'-phosphate + H2O (R01055, EC 4.2.1.70). Catalysed by pseudouridylate synthase / pseudouridine kinase: NCS54_00102300.
  Uridine => UMP. UTP + Uridine <=> UDP + UMP (R00967). Catalysed by uridine kinase: NCS54_00809600.
  Uridine => UMP. GTP + Uridine <=> GDP + UMP (R00968, EC 2.7.1.48). Catalysed by uridine kinase: NCS54_00809600.
  Uridine => UMP. ITP + Uridine <=> IDP + UMP (R00970). Catalysed by uridine kinase: NCS54_00809600.
  Uridine => Uracil. Uridine + H2O <=> Uracil + D-Ribose (R01080, EC 3.2.2.3). Catalysed by uridine nucleosidase: NCS54_00081400.
  Uridine => UMP. dGTP + Uridine <=> dGDP + UMP (R01880). Catalysed by uridine kinase: NCS54_00809600.
  Uridine => UMP. dTTP + Uridine <=> dTDP + UMP (R02097). Catalysed by uridine kinase: NCS54_00809600.
  Uridine => UMP. dCTP + Uridine <=> dCDP + UMP (R02327). Catalysed by uridine kinase: NCS54_00809600.
  Uridine => UMP. dUTP + Uridine <=> dUDP + UMP (R02332). Catalysed by uridine kinase: NCS54_00809600.
  UDP => UMP. UDP + H2O <=> UMP + Orthophosphate (R00155, EC 3.6.1.5). Catalysed by Golgi apyrase: NCS54_00795000.
  dUMP => dUDP. ATP + dUMP <=> ADP + dUDP (R02098, EC 2.7.4.9). Catalysed by dTMP kinase: NCS54_00999900.
  dUMP => Deoxyuridine. dUMP + H2O <=> Deoxyuridine + Orthophosphate (R02102, EC 3.1.3.5, 3.1.3.89). Catalysed by 5'/3'-nucleotidase: NCS54_00878300; 5'-deoxynucleotidase: NCS54_00405800.
  dTMP => Thymidine. dTMP + H2O <=> Thymidine + Orthophosphate (R01569, EC 3.1.3.5, 3.1.3.89). Catalysed by 5'/3'-nucleotidase: NCS54_00878300; 5'-deoxynucleotidase: NCS54_00405800.
  dTDP => dTMP. dTDP + H2O <=> dTMP + Orthophosphate (R02092, EC 3.6.1.5). Catalysed by Golgi apyrase: NCS54_00795000.
  dTTP => dTDP. dTTP + H2O <=> dTDP + Orthophosphate (R02095, EC 3.6.1.5). Catalysed by Golgi apyrase: NCS54_00795000.
  dTTP => dTMP. dTTP + H2O <=> dTMP + Diphosphate (R11323, EC 3.6.1.-). Catalysed by nucleoside triphosphate pyrophosphatase: NCS54_00153800.
  UTP => UDP. UTP + H2O <=> UDP + Orthophosphate (R00159, EC 3.6.1.5). Catalysed by Golgi apyrase: NCS54_00795000.
  UTP => UMP. UTP + H2O <=> UMP + Diphosphate (R00662, EC 3.6.1.-). Catalysed by nucleoside triphosphate pyrophosphatase: NCS54_00153800.
  CTP => CMP. CTP + H2O <=> CMP + Diphosphate (R00515, EC 3.6.1.-). Catalysed by nucleoside triphosphate pyrophosphatase: NCS54_00153800.
  Cytidine => CMP. ATP + Cytidine <=> ADP + CMP (R00513, EC 2.7.1.48). Catalysed by uridine kinase: NCS54_00809600.
  CMP => Cytidine. CMP + H2O <=> Cytidine + Orthophosphate (R00511, EC 3.1.3.5). Catalysed by 5'/3'-nucleotidase: NCS54_00878300.
  Cytidine => CMP. UTP + Cytidine <=> UDP + CMP (R00516). Catalysed by uridine kinase: NCS54_00809600.
  CMP <=> CDP. ATP + CMP <=> ADP + CDP (R00512, EC 2.7.4.14). Catalysed by UMP-CMP kinase: NCS54_00556300, NCS54_00769500.
  CDP => CMP. CDP + H2O <=> CMP + Orthophosphate (R00514, EC 3.6.1.5). Catalysed by Golgi apyrase: NCS54_00795000.
  dCTP => dCMP. dCTP + H2O <=> dCMP + Diphosphate (R01668, EC 3.6.1.12). Catalysed by dCTP diphosphatase: NCS54_00743000.
  dCMP => dUMP. dCMP + H2O <=> dUMP + Ammonia (R01663, EC 3.5.4.12). Catalysed by dCMP deaminase: NCS54_00715200.
  dCMP => Deoxycytidine. dCMP + H2O <=> Deoxycytidine + Orthophosphate (R01664, EC 3.1.3.5, 3.1.3.89). Catalysed by 5'/3'-nucleotidase: NCS54_00878300; 5'-deoxynucleotidase: NCS54_00405800.
  dCMP <=> dCDP. ATP + dCMP <=> ADP + dCDP (R01665, EC 2.7.4.14). Catalysed by UMP-CMP kinase: NCS54_00556300, NCS54_00769500.
  2'-Deoxy-5-hydroxymethylcytidine-5'-diphosphate => 2'-Deoxy-5-hydroxymethylcytidine-5'-triphosphate. 2'-Deoxy-5-hydroxymethylcytidine-5'-diphosphate + ATP <=> 2'-Deoxy-5-hydroxymethylcytidine-5'-triphosphate + ADP (R00139, EC 2.7.4.6). Catalysed by nucleoside-diphosphate kinase: NCS54_01168200.
  Deoxycytidine => Deoxyuridine. Deoxycytidine + H2O <=> Deoxyuridine + Ammonia (R02485, EC 3.5.4.5). Catalysed by cytidine deaminase: NCS54_00110200.
  Cytidine => CMP. GTP + Cytidine <=> GDP + CMP (R00517, EC 2.7.1.48). Catalysed by uridine kinase: NCS54_00809600.
  Cytidine => CMP. dATP + Cytidine <=> dADP + CMP (R01548). Catalysed by uridine kinase: NCS54_00809600.
  Cytidine => Uridine. Cytidine + H2O <=> Uridine + Ammonia (R01878, EC 3.5.4.5). Catalysed by cytidine deaminase: NCS54_00110200.
  Cytidine => CMP. dGTP + Cytidine <=> dGDP + CMP (R02091). Catalysed by uridine kinase: NCS54_00809600.
  Cytidine => CMP. dCTP + Cytidine <=> dCDP + CMP (R02371). Catalysed by uridine kinase: NCS54_00809600.
  Cytidine => CMP. dUTP + Cytidine <=> dUDP + CMP (R02372). Catalysed by uridine kinase: NCS54_00809600.
  CTP => CDP. CTP + H2O <=> CDP + Orthophosphate (R00569, EC 3.6.1.5). Catalysed by Golgi apyrase: NCS54_00795000.
  Pseudouridine => Pseudouridine 5'-phosphate. ATP + Pseudouridine <=> ADP + Pseudouridine 5'-phosphate (R03315, EC 2.7.1.83). Catalysed by pseudouridylate synthase / pseudouridine kinase: NCS54_00102300.
  3'-UMP => Uridine. 3'-UMP + H2O <=> Uridine + Orthophosphate (R01877, EC 3.1.3.6). Catalysed by 5'/3'-nucleotidase: NCS54_00878300.
  3'-CMP => Cytidine. 3'-CMP + H2O <=> Cytidine + Orthophosphate (R02370, EC 3.1.3.6). Catalysed by 5'/3'-nucleotidase: NCS54_00878300.

## Modules complete in this genome
  Pyrimidine ribonucleotide biosynthesis, UMP => UDP/UTP,CDP/CTP (M00052)
  Deoxyribonucleotide biosynthesis, ADP/GDP/CDP/UDP => dATP/dGTP/dCTP/dUTP (M00053)
  Pyrimidine deoxyribonucleotide biosynthesis, UDP => dTTP (M00938)
